Organism: Rickettsia monacensis. Proteins placed by automatic annotation (unreviewed entries).

Sub-pathway: (S)-tetrahydrodipicolinate from L-aspartate
Step 1 of 4: aspartate kinase (EC 2.7.2.4). Genes: lysC (RMONA_03110, A0A0B7J237)
  L-aspartate + ATP = 4-phospho-L-aspartate + ADP [RHEA:23776]
Step 2 of 4: aspartate-semialdehyde dehydrogenase (EC 1.2.1.11). Genes: asd2 (RMONA_04805, A0A0B7IZK4)
  L-aspartate 4-semialdehyde + phosphate + NADP(+) = 4-phospho-L-aspartate + NADPH + H(+) [RHEA:24284]
Step 3 of 4: 4-hydroxy-tetrahydrodipicolinate synthase (EC 4.3.3.7). Genes: dapA (RMONA_05180, A0A0B7J538)
  L-aspartate 4-semialdehyde + pyruvate = (2S,4S)-4-hydroxy-2,3,4,5-tetrahydrodipicolinate + H2O + H(+) [RHEA:34171]
Step 4 of 4: 4-hydroxy-tetrahydrodipicolinate reductase (EC 1.17.1.8). Genes: dapB (RMONA_03420, A0A0B7J419)
  (S)-2,3,4,5-tetrahydrodipicolinate + NAD(+) + H2O = (2S,4S)-4-hydroxy-2,3,4,5-tetrahydrodipicolinate + NADH + H(+) [RHEA:35323]
  (S)-2,3,4,5-tetrahydrodipicolinate + NADP(+) + H2O = (2S,4S)-4-hydroxy-2,3,4,5-tetrahydrodipicolinate + NADPH + H(+) [RHEA:35331]

Sub-pathway: LL-2,6-diaminopimelate from (S)-tetrahydrodipicolinate (succinylase route)
Step 1 of 3: 2,3,4,5-tetrahydropyridine-2,6-dicarboxylate N-succinyltransferase (EC 2.3.1.117). Genes: dapD (RMONA_00675, A0A0B7IXB4)
  (S)-2,3,4,5-tetrahydrodipicolinate + succinyl-CoA + H2O = (S)-2-succinylamino-6-oxoheptanedioate + CoA [RHEA:17325]
Step 3 of 3: succinyl-diaminopimelate desuccinylase (EC 3.5.1.18). Genes: dapE (RMONA_02755, A0A0B7IYQ3)
  N-succinyl-(2S,6S)-2,6-diaminopimelate + H2O = (2S,6S)-2,6-diaminopimelate + succinate [RHEA:22608]

Sub-pathway: DL-2,6-diaminopimelate from LL-2,6-diaminopimelate
Step 1 of 1: diaminopimelate epimerase (EC 5.1.1.7). Genes: dapF (RMONA_05090, A0A0B7J010)
  (2S,6S)-2,6-diaminopimelate = meso-2,6-diaminopimelate [RHEA:15393]

Pathway: L-lysine biosynthesis via DAP pathway (amino-acid biosynthesis) in Rickettsia monacensis.
